Protein modification > phosphorylation > TKL protein kinase superfamily > URK kinase families > protein kinase (URK-1)
Solanum lycopersicum, MapMan bin assignment (PLAZA 5.0)

Identifier: 18.4.1.29.1
Parent bin: Protein modification > phosphorylation > TKL protein kinase superfamily > URK kinase families

Genes assigned to this bin (2):
- LOC101259381 (probable receptor-like protein kinase At1g49730)
- LOC101259404 (probable receptor-like protein kinase At1g49730)
